Protein glycosylation in Carpediemonas membranifera

Class: Protein modification. Proteins placed by automatic annotation (unreviewed entries).

Member: UDP-N-acetylglucosamine--dolichyl-phosphate N-acetylglucosaminephosphotransferase (EC 2.7.8.15). Genes: J8273_6434 (A0A8J6B0J5), J8273_3660 (A0A8J6E2H2)
  a di-trans,poly-cis-dolichyl phosphate + UDP-N-acetyl-alpha-D-glucosamine = an N-acetyl-alpha-D-glucosaminyl-diphospho-di-trans,poly-cis-dolichol + UMP [RHEA:13289]
Member: dolichyl-phosphate beta-D-mannosyltransferase (EC 2.4.1.83). Genes: J8273_5039 (A0A8J6BAX0)
  a di-trans,poly-cis-dolichyl phosphate + GDP-alpha-D-mannose = a di-trans,poly-cis-dolichyl beta-D-mannosyl phosphate + GDP [RHEA:21184]
Member: dolichyl-diphosphooligosaccharide--protein glycotransferase (EC 2.4.99.18). Genes: J8273_2108 (A0A8J6BAU0), J8273_6253 (A0A8J6BVK0)
  a di-trans,poly-cis-dolichyl diphosphooligosaccharide + L-asparaginyl-[protein] = N(4)-(oligosaccharide-(1->4)-N-acetyl-beta-D-glucosaminyl-(1->4)-N-acetyl-beta-D-glucosaminyl)-L-asparaginyl-[protein] + a di-trans,poly-cis-dolichyl diphosphate + H(+) [RHEA:22980]
Member: GDP-Man:Man1GlcNAc2-PP-dolichol alpha-1,3-mannosyltransferase (EC 2.4.1.132); GDP-Man:Man2GlcNAc2-PP-dolichol alpha-1,6-mannosyltransferase (EC 2.4.1.257). Genes: J8273_8246 (A0A8J6DZB7)
  a beta-D-Man-(1->4)-beta-D-GlcNAc-(1->4)-alpha-D-GlcNAc-diphospho-di-trans,poly-cis-dolichol + GDP-alpha-D-mannose = an alpha-D-Man-(1->3)-beta-D-Man-(1->4)-beta-D-GlcNAc-(1->4)-alpha-D-GlcNAc-diphospho-di-trans,poly-cis-dolichol + GDP + H(+) [RHEA:29515]
  an alpha-D-Man-(1->3)-beta-D-Man-(1->4)-beta-D-GlcNAc-(1->4)-alpha-D-GlcNAc-diphospho-di-trans,poly-cis-dolichol + GDP-alpha-D-mannose = an alpha-D-Man-(1->3)-[alpha-D-Man-(1->6)]-beta-D-Man-(1->4)-beta-D-GlcNAc-(1->4)-alpha-D-GlcNAc-diphospho-di-trans,poly-cis-dolichol + GDP + H(+) [RHEA:29519]
Other members. Genes: J8273_6284 (A0A8J6ASU8), J8273_1948 (A0A8J6AWX5), J8273_2516 (A0A8J6B9R1), J8273_4117 (A0A8J6BCC3), J8273_1166 (A0A8J6C158), J8273_6258 (A0A8J6E095), J8273_8805 (A0A8J6E0L9), J8273_2129 (A0A8J6E3U6), J8273_1213 (A0A8J6E4K4), J8273_5477 (A0A8J6E8W3)
